Organism: Micromonas commoda
Source: MapMan bin assignment (PLAZA 5.0)

Genes assigned to this bin (2):
- MCO01G036
- MCO15G366

MapMan bin: Photosynthesis > calvin cycle > glyceraldehyde 3-phosphate dehydrogenase
Identifier: 1.2.3
Parent bin: Photosynthesis > calvin cycle
